Carbon fixation in photosynthetic organisms - Neobacillus cucumis
KEGG pathway ncm00710
Organism: Neobacillus cucumis (Prokaryotes > Bacteria > Bacilli > Neobacillus)
The steps and any description are KEGG's general ones. This genome's genes are matched to them by orthology.
Only part of this genome's gene assignments is listed here.
Class: Metabolism > Energy metabolism

## CAM (Crassulacean acid metabolism), dark (module M00168, complete in this genome)
Step 1: Phosphoenolpyruvate + CO2 => Oxaloacetate. Orthophosphate + Oxaloacetate <=> H2O + Phosphoenolpyruvate + CO2 (R00345, EC 4.1.1.31). Catalysed by phosphoenolpyruvate carboxylase: ppc (QNK12_07855).
Step 2: Oxaloacetate => (S)-Malate. (S)-Malate + NAD+ <=> Oxaloacetate + NADH + H+ (R00342, EC 1.1.1.37). Catalysed by malate dehydrogenase: mdh (QNK12_19065), mdh (QNK12_24235).

## Reductive pentose phosphate cycle (Calvin cycle) (module M00165, partly present)
Step 1: CO2 + D-Ribulose 1,5-bisphosphate => 3-Phospho-D-glycerate. Reaction R00024.
Step 2: 3-Phospho-D-glycerate => 3-Phospho-D-glyceroyl phosphate. ATP + 3-Phospho-D-glycerate <=> ADP + 3-Phospho-D-glyceroyl phosphate (R01512, EC 2.7.2.3). Catalysed by phosphoglycerate kinase: QNK12_26575.
Step 3: 3-Phospho-D-glyceroyl phosphate => D-Glyceraldehyde 3-phosphate. D-Glyceraldehyde 3-phosphate + Orthophosphate + NAD+ <=> 3-Phospho-D-glyceroyl phosphate + NADH + H+ (R01061, EC 1.2.1.12, 1.2.1.59). Catalysed by glyceraldehyde 3-phosphate dehydrogenase (phosphorylating): gap (QNK12_26580); glyceraldehyde-3-phosphate dehydrogenase (NAD(P)+) (phosphorylating): QNK12_24195. Alternatively: D-Glyceraldehyde 3-phosphate + Orthophosphate + NADP+ <=> 3-Phospho-D-glyceroyl phosphate + NADPH + H+ (R01063, EC 1.2.1.59). Catalysed by glyceraldehyde-3-phosphate dehydrogenase (NAD(P)+) (phosphorylating): QNK12_24195.
Step 4: D-Glyceraldehyde 3-phosphate <=> Glycerone phosphate (R01015, EC 5.3.1.1). Catalysed by triosephosphate isomerase (TIM): tpiA (QNK12_17315), tpiA (QNK12_26570).
Step 5: D-Glyceraldehyde 3-phosphate + Glycerone phosphate => D-Fructose 1,6-bisphosphate. D-Fructose 1,6-bisphosphate <=> Glycerone phosphate + D-Glyceraldehyde 3-phosphate (R01068, EC 4.1.2.13). Catalysed by fructose-bisphosphate aldolase, class II: QNK12_30365.
Step 6: D-Fructose 1,6-bisphosphate => D-Fructose 6-phosphate. D-Fructose 1,6-bisphosphate + H2O <=> D-Fructose 6-phosphate + Orthophosphate (R00762, EC 3.1.3.11). Catalysed by fructose-1,6-bisphosphatase II: glpX (QNK12_30350).
Step 7: D-Fructose 6-phosphate + D-Glyceraldehyde 3-phosphate <=> D-Erythrose 4-phosphate + D-Xylulose 5-phosphate (R01067, EC 2.2.1.1). Catalysed by transketolase: QNK12_07080, QNK12_07085, tkt (QNK12_09800), tkt (QNK12_27965), tkt (QNK12_28255).
Step 8: D-Erythrose 4-phosphate + Glycerone phosphate => Sedoheptulose 1,7-bisphosphate. Sedoheptulose 1,7-bisphosphate <=> Glycerone phosphate + D-Erythrose 4-phosphate (R01829, EC 4.1.2.13). Catalysed by fructose-bisphosphate aldolase, class II: QNK12_30365.
Step 9: From the product of step 7: D-Erythrose 4-phosphate + D-Fructose 6-phosphate => Sedoheptulose 7-phosphate + D-Glyceraldehyde 3-phosphate. Sedoheptulose 7-phosphate + D-Glyceraldehyde 3-phosphate <=> D-Erythrose 4-phosphate + D-Fructose 6-phosphate (R08575, EC 2.2.1.2). Catalysed by transaldolase: fsa (QNK12_18510), fsa (QNK12_30360).
Step 10: From the product of step 8: Sedoheptulose 1,7-bisphosphate => Sedoheptulose 7-phosphate. Reaction R01845.
Step 11: Sedoheptulose 7-phosphate + D-Glyceraldehyde 3-phosphate <=> D-Ribose 5-phosphate + D-Xylulose 5-phosphate (R01641, EC 2.2.1.1). Catalysed by transketolase: QNK12_07080, QNK12_07085, tkt.
Step 12: D-Ribose 5-phosphate <=> D-Ribulose 5-phosphate (R01056, EC 5.3.1.6). Catalysed by ribose 5-phosphate isomerase A: rpiA (QNK12_18515); ribose 5-phosphate isomerase B: rpiB (QNK12_17310), rpiB (QNK12_30290).
Step 13: From the product of step 11: D-Xylulose 5-phosphate => D-Ribulose 5-phosphate. D-Ribulose 5-phosphate <=> D-Xylulose 5-phosphate (R01529, EC 5.1.3.1). Catalysed by ribulose-phosphate 3-epimerase: rpe (QNK12_08875).
Step 14: D-Ribulose 5-phosphate => D-Ribulose 1,5-bisphosphate. Reaction R01523.

## Further reactions
  Pyruvate => Phosphoenolpyruvate. ATP + Pyruvate + Orthophosphate <=> AMP + Phosphoenolpyruvate + Diphosphate (R00206, EC 2.7.9.1). Catalysed by pyruvate, orthophosphate dikinase: ppdK (QNK12_19275).
  Oxaloacetate => Phosphoenolpyruvate. ATP + Oxaloacetate <=> ADP + Phosphoenolpyruvate + CO2 (R00341, EC 4.1.1.49). Catalysed by phosphoenolpyruvate carboxykinase (ATP): pckA (QNK12_24750).

## Modules complete in this genome
  CAM (Crassulacean acid metabolism), dark (M00168)
